1848904.3 (emmamglass/ProbioticsAndWomensHealth): Ubiquinone and other terpenoid-quinone biosynthesis
Organism: Capnocytophaga stomatis
22 reactions and 18 genes.
The model file names no subsystems; reactions are grouped by the subsystem or pathway that their identifiers have in BiGG, VMH, KEGG or MetaCyc, so a group may be only a fragment of its pathway.
Gene identifiers with a prefix, such as csto:CGC58_12200, appear to be sequence matches in KEGG and can belong to other species.

1. Menf (rxn19940_c), EC 5.4.4.2, 5.4.99.6
   Chorismate <-> Isochorismate  (cytosol)
   Genes: csto:CGC58_12200

2. Sephchc Synthase (rxn17648_c), EC 2.2.1.9
   2-Oxoglutarate + Isochorismate + H+ -> CO2 + 2-Succinyl-5-enolpyruvyl-6-hydroxy-3-cyclohexene-1-carboxylate  (cytosol)
   Genes: csto:CGC58_02205

3. 5-Enolpyruvoyl-6-Hydroxy-2-Succinylcyclohex-3-Ene-1-Carboxylate Pyruvate-Lyase [(1R,6R)-6-Hydroxy-2-Succinylcyclohexa-2,4-Diene-1-Carboxylate-Forming] (rxn25492_c), EC 4.2.99.20
   2-Succinyl-5-enolpyruvyl-6-hydroxy-3-cyclohexene-1-carboxylate -> SHCHC + Pyruvate  (cytosol)
   Genes: oih:OB2324 or cnr:EB819_00275

4. (1R,6R)-6-hydroxy-2-succinylcyclohexa-2,4-diene-1-carboxylate hydrolyase (2-succinylbenzoate-forming) (rxn20471_c), EC 4.2.1.113
   SHCHC -> H2O + Succinylbenzoate  (cytosol)
   Genes: csto:CGC58_01300

5. O-Succinylbenzoate:CoA ligase (AMP-forming) (rxn02831_c), EC 6.2.1.26
   Succinylbenzoate + ATP + CoA -> Succinylbenzoyl-CoA + PPi + AMP + H+  (cytosol)
   Genes: csto:CGC58_00670

6. Naphthoate Synthase (rxn32673_c), EC 4.1.3.36
   Succinylbenzoyl-CoA + H+ <-> 1,4-Dihydroxy-2-naphthoyl-CoA + H2O  (cytosol)
   Genes: csto:CGC58_07800

7. 1,4-dihydroxy-2-naphthoyl-CoA hydrolase (rxn25494_c), EC 3.1.2.28
   H2O + 1,4-Dihydroxy-2-naphthoyl-CoA -> CoA + H+ + 1-4-Dihydroxy-2-naphthoate  (cytosol)
   Genes: csto:CGC58_12205

8. rxn04673 (rxn04673_c), EC 2.5.1.-
   1-4-Dihydroxy-2-naphthoate + Phytyl diphosphate -> Demethylphylloquinone + CO2 + PPi + 2 H+  (cytosol)
   Genes: csto:CGC58_04720

9. rxn04674 (rxn04674_c), EC 2.1.1.163
   Demethylphylloquinone + S-Adenosyl-L-methionine -> Vitamin K1 + S-Adenosyl-homocysteine + H+  (cytosol)
   Genes: csto:CGC58_03275 or erf:FIU90_10730 or fmr:Fuma_01450

10. R08774 (rxn15783_c), EC 2.1.1.201
   S-Adenosyl-L-methionine + 2-Polyprenyl-6-methoxy-1,4-benzoquinone <-> 2-Polyprenyl-3-methyl-6-methoxy-1,4-benzoquinone + S-Adenosyl-homocysteine + H+  (cytosol)
   Genes: csto:CGC58_03275 or erf:FIU90_10730 or fmr:Fuma_01450

11. S-Adenosyl-L-Methione:Demethylmenaquinone Methyltransferase (rxn06831_c), EC 2.1.1.163
   2dmmq7 + S-Adenosyl-L-methionine <-> S-Adenosyl-homocysteine + H+ + mql7  (cytosol)
   Genes: csto:CGC58_03275 or erf:FIU90_10730 or fmr:Fuma_01450

12. S-adenosyl-L-methione:demethylmenaquinol methyltransferase (rxn16584_c), EC 2.1.1.163
   Demethylmenaquinol + S-Adenosyl-L-methionine <-> S-Adenosyl-homocysteine + H+ + Menaquinol  (cytosol)
   Genes: csto:CGC58_03275 or erf:FIU90_10730 or fmr:Fuma_01450

13. R05614 (rxn32357_c), EC 2.1.1.64
   2-Octaprenyl-3-methyl-5-hydroxy-6-methoxy-1,4-benzoquinone + S-Adenosyl-L-methionine <-> Ubiquinone-8 + S-Adenosyl-homocysteine + 3 H+  (cytosol)
   Genes: rhc:RGUI_4231

14. S-Adenosyl-L-Methionine:3-(All-Trans-Octaprenyl)Benzene-1,2-Diol 2-O-Methyltransferase (rxn03395_c), EC 2.1.1.222
   2-Octaprenyl-6-hydroxyphenol + S-Adenosyl-L-methionine <-> 2-Octaprenyl-6-methoxyphenol + S-Adenosyl-homocysteine + H+  (cytosol)
   Genes: rhc:RGUI_4231

15. S-Adenosyl-L-Methionine:3-Polyprenylcatechol 1-O-Methyltransferase; (rxn33220_c), EC 2.1.1.-, 2.1.1.222
   3-Polyprenylcatechol + S-Adenosyl-L-methionine <-> 2-Polyprenyl-6-methoxyphenol + S-Adenosyl-homocysteine + H+  (cytosol)
   Genes: rhc:RGUI_4231

16. R08781 (rxn15785_c), EC 2.1.1.114, 2.1.1.64
   2-Polyprenyl-3-methyl-5-hydroxy-6-methoxy-1,4-benzoquinone + S-Adenosyl-L-methionine <-> S-Adenosyl-homocysteine + Q  (cytosol)
   Genes: rhc:RGUI_4231

17. Nadh:Menaquinone Oxidoreductase (rxn11156_c), EC 1.6.5.2
   NADH + H+ + mql7 <-> NAD + Menaquinol  (cytosol)
   Genes: bcz:BCE33L3128

18. rxn03397_c, EC 2.1.1.201
   2-Octaprenyl-6-methoxy-1,4-benzoquinone + S-Adenosyl-L-methionine -> 2-Octaprenyl-3-methyl-6-methoxy-1,4-benzoquinone + S-Adenosyl-homocysteine + H+  (cytosol)
   Genes: csto:CGC58_03275 or erf:FIU90_10730 or fmr:Fuma_01450

19. 4-Hydroxybenzoyl-CoA hydrolase (rxn00965_c), EC 3.1.2.23
   4-Hydroxybenzoyl-CoA + H2O -> 4-Hydroxybenzoate + CoA + H+  (cytosol)
   Genes: cmai:BFX80_09195

20. All-Trans-Octaprenyl-Diphosphate:4-Hydroxybenzoate 3-Octaprenyltransferase (rxn03893_c), EC 2.5.1.-, 2.5.1.39
   4-Hydroxybenzoate + Farnesylfarnesylgeraniol -> 3-Octaprenyl-4-hydroxybenzoate + PPi + H+  (cytosol)
   Genes: csto:CGC58_07185

21. Polyisopentenylpyrolinate:4-hydroxybenzoate nonaprenyltransferase (rxn11643_c), EC 2.5.1.-, 2.5.1.39
   Polyprenyl diphosphate + 4-Hydroxybenzoate <-> 4-Hydroxy-3-polyprenylbenzoate + PPi + H+  (cytosol)
   Genes: csto:CGC58_07185

22. Tyrosine Transaminase (rxn37937_c), EC 2.6.1.1, 2.6.1.5, 2.6.1.57
   L-Tyrosine + 2-Oxoglutarate <-> p-hydroxyphenylpyruvate + L-Glutamate  (cytosol)
   Genes: csto:CGC58_00150 or csto:CGC58_02755